L-homocysteine biosynthesis in Hymenobacter coccineus

Class: Amino-acid biosynthesis. Proteins placed by automatic annotation (unreviewed entries).

Sub-pathway: L-homocysteine from S-adenosyl-L-homocysteine
Step 1 of 1: adenosylhomocysteinase (EC 3.13.2.1). Genes: ahcY (BEN49_00875, A0A1G1TG85)
  S-adenosyl-L-homocysteine + H2O = L-homocysteine + adenosine [RHEA:21708]
